A KEGG organism pathway
Organism: Tuber melanosporum (Eukaryotes > Fungi > Ascomycetes > Pezizomycetes)
Projected from a reference pathway through KEGG orthologs, so not all of it need apply to this organism.

Reactions:
L-Tyrosine => L-Tyrosyl-tRNA(Tyr). ATP + L-Tyrosine + tRNA(Tyr) <=> AMP + Diphosphate + L-Tyrosyl-tRNA(Tyr) (R02918, EC 6.1.1.1). Catalysed by tyrosyl-tRNA synthetase: GSTUM_00012225001.
L-Alanine => L-Alanyl-tRNA. ATP + L-Alanine + tRNA(Ala) <=> AMP + Diphosphate + L-Alanyl-tRNA (R03038, EC 6.1.1.7). Catalysed by alanyl-tRNA synthetase: GSTUM_00007997001.
L-Arginine => L-Arginyl-tRNA(Arg). ATP + L-Arginine + tRNA(Arg) <=> AMP + Diphosphate + L-Arginyl-tRNA(Arg) (R03646, EC 6.1.1.19). Catalysed by arginyl-tRNA synthetase: GSTUM_00011569001.
L-Asparagine => L-Asparaginyl-tRNA(Asn). ATP + L-Asparagine + tRNA(Asn) <=> AMP + Diphosphate + L-Asparaginyl-tRNA(Asn) (R03648, EC 6.1.1.22). Catalysed by asparaginyl-tRNA synthetase: GSTUM_00000298001, GSTUM_00011574001.
L-Asparaginyl-tRNA(Asn) => L-Aspartyl-tRNA(Asn). L-Asparaginyl-tRNA(Asn) + L-Glutamate + Orthophosphate + ADP <=> L-Aspartyl-tRNA(Asn) + L-Glutamine + ATP + H2O (R04212, EC 6.3.5.6). Catalysed by aspartyl-tRNA(Asn)/glutamyl-tRNA(Gln) amidotransferase subunit A: GSTUM_00008496001; aspartyl-tRNA(Asn)/glutamyl-tRNA(Gln) amidotransferase subunit B: GSTUM_00009455001.
L-Cysteine => L-Cysteinyl-tRNA(Cys). ATP + L-Cysteine + tRNA(Cys) <=> AMP + Diphosphate + L-Cysteinyl-tRNA(Cys) (R03650, EC 6.1.1.16). Catalysed by cysteinyl-tRNA synthetase: GSTUM_00006820001.
L-Glutamine => Glutaminyl-tRNA. ATP + L-Glutamine + tRNA(Gln) <=> AMP + Diphosphate + Glutaminyl-tRNA (R03652, EC 6.1.1.18). Catalysed by glutaminyl-tRNA synthetase: GSTUM_00008811001.
Glutaminyl-tRNA => L-Glutamyl-tRNA(Gln). Glutaminyl-tRNA + L-Glutamate + Orthophosphate + ADP <=> L-Glutamyl-tRNA(Gln) + L-Glutamine + ATP + H2O (R03905, EC 6.3.5.7). Catalysed by aspartyl-tRNA(Asn)/glutamyl-tRNA(Gln) amidotransferase subunit A: GSTUM_00008496001; aspartyl-tRNA(Asn)/glutamyl-tRNA(Gln) amidotransferase subunit B: GSTUM_00009455001.
Glycine => Glycyl-tRNA(Gly). ATP + Glycine + tRNA(Gly) <=> AMP + Diphosphate + Glycyl-tRNA(Gly) (R03654, EC 6.1.1.14). Catalysed by glycyl-tRNA synthetase: GSTUM_00003052001.
L-Histidine => L-Histidyl-tRNA(His). ATP + L-Histidine + tRNA(His) <=> AMP + Diphosphate + L-Histidyl-tRNA(His) (R03655, EC 6.1.1.21). Catalysed by histidyl-tRNA synthetase: GSTUM_00004084001, GSTUM_00009282001.
L-Isoleucine => L-Isoleucyl-tRNA(Ile). ATP + L-Isoleucine + tRNA(Ile) <=> AMP + Diphosphate + L-Isoleucyl-tRNA(Ile) (R03656, EC 6.1.1.5). Catalysed by isoleucyl-tRNA synthetase: GSTUM_00005330001, GSTUM_00011254001.
L-Leucine => L-Leucyl-tRNA. ATP + L-Leucine + tRNA(Leu) <=> AMP + Diphosphate + L-Leucyl-tRNA (R03657, EC 6.1.1.4). Catalysed by leucyl-tRNA synthetase: GSTUM_00006079001.
L-Lysine => L-Lysyl-tRNA. ATP + L-Lysine + tRNA(Lys) <=> AMP + Diphosphate + L-Lysyl-tRNA (R03658, EC 6.1.1.6). Catalysed by lysyl-tRNA synthetase, class II: GSTUM_00002716001, GSTUM_00005082001.
L-Methionine => L-Methionyl-tRNA. ATP + L-Methionine + tRNA(Met) <=> AMP + Diphosphate + L-Methionyl-tRNA (R03659, EC 6.1.1.10). Catalysed by methionyl-tRNA synthetase: GSTUM_00008601001.
L-Methionyl-tRNA + 10-Formyltetrahydrofolate <=> Tetrahydrofolate + N-Formylmethionyl-tRNA (R03940, EC 2.1.2.9). Catalysed by methionyl-tRNA formyltransferase: GSTUM_00011748001.
L-Phenylalanine => L-Phenylalanyl-tRNA(Phe). ATP + L-Phenylalanine + tRNA(Phe) <=> AMP + Diphosphate + L-Phenylalanyl-tRNA(Phe) (R03660, EC 6.1.1.20). Catalysed by phenylalanyl-tRNA synthetase alpha chain: GSTUM_00002349001, GSTUM_00004266001; phenylalanyl-tRNA synthetase beta chain: GSTUM_00000015001.
L-Proline => L-Prolyl-tRNA(Pro). ATP + L-Proline + tRNA(Pro) <=> AMP + Diphosphate + L-Prolyl-tRNA(Pro) (R03661, EC 6.1.1.15). Catalysed by prolyl-tRNA synthetase: GSTUM_00002817001, GSTUM_00009790001, GSTUM_00010658001.
L-Serine => L-Seryl-tRNA(Ser). ATP + L-Serine + tRNA(Ser) <=> AMP + Diphosphate + L-Seryl-tRNA(Ser) (R03662, EC 6.1.1.11). Catalysed by seryl-tRNA synthetase: GSTUM_00001005001, GSTUM_00001904001, GSTUM_00005319001.
L-Threonine => L-Threonyl-tRNA(Thr). ATP + L-Threonine + tRNA(Thr) <=> AMP + Diphosphate + L-Threonyl-tRNA(Thr) (R03663, EC 6.1.1.3). Catalysed by threonyl-tRNA synthetase: GSTUM_00009747001, GSTUM_00010648001.
L-Tryptophan => L-Tryptophanyl-tRNA(Trp). ATP + L-Tryptophan + tRNA(Trp) <=> AMP + Diphosphate + L-Tryptophanyl-tRNA(Trp) (R03664, EC 6.1.1.2). Catalysed by tryptophanyl-tRNA synthetase: GSTUM_00002674001, GSTUM_00007805001.
L-Valine => L-Valyl-tRNA(Val). ATP + L-Valine + tRNA(Val) <=> AMP + Diphosphate + L-Valyl-tRNA(Val) (R03665, EC 6.1.1.9). Catalysed by valyl-tRNA synthetase: GSTUM_00003370001, GSTUM_00009839001.
L-Aspartate => L-Aspartyl-tRNA(Asp). tRNA(Asp) + L-Aspartate + ATP <=> L-Aspartyl-tRNA(Asp) + Diphosphate + AMP (R05577, EC 6.1.1.12). Catalysed by aspartyl-tRNA synthetase: GSTUM_00008559001; aspartyl-tRNA synthetase: GSTUM_00002673001.
L-Glutamate => L-Glutamyl-tRNA(Glu). tRNA(Glu) + L-Glutamate + ATP <=> L-Glutamyl-tRNA(Glu) + Diphosphate + AMP (R05578, EC 6.1.1.17). Catalysed by glutamyl-tRNA synthetase: GSTUM_00001301001, GSTUM_00010264001.
L-Serine => L-Seryl-tRNA(Sec). ATP + L-Serine + tRNA(Sec) <=> AMP + Diphosphate + L-Seryl-tRNA(Sec) (R08218, EC 6.1.1.11). Catalysed by seryl-tRNA synthetase: GSTUM_00001005001, GSTUM_00001904001, GSTUM_00005319001.

This pathway is Aminoacyl-tRNA biosynthesis - Tuber melanosporum.
KEGG pathway tml00970
Class: Genetic Information Processing > Translation
